Membrane Lipid Metabolism in Duganella sacchari Sac 22
Subsystem of EMBL GEMs Duganella sacchari Sac 22, a genome-scale metabolic model of Duganella sacchari Sac 22. It holds 52 reactions and 41 genes.
The model file names no subsystems; reactions are grouped by the subsystem or pathway that their identifiers have in BiGG, VMH, KEGG or MetaCyc, so a group may be only a fragment of its pathway.

reaction | equation | compartment | EC | gene rule | PMID
ACOAD1f: Acyl-CoA dehydrogenase (butanoyl-CoA) | Butanoyl-CoA + FAD <-> Crotonoyl-CoA + FADH2 | cytosol | 1.3.99.3 | WP_072782057.1 or WP_072783224.1 or WP_072785005.1 or WP_072786917.1 or WP_072787134.1 or WP_072787278.1 or WP_072787416.1 or WP_072787417.1 or WP_072790218.1 | -
ECOAH1: 3-hydroxyacyl-CoA dehydratase (3-hydroxybutanoyl-CoA) | (S)-3-Hydroxybutanoyl-CoA <-> Crotonoyl-CoA + H2O | cytosol | 4.2.1.55 | WP_072781772.1 or WP_072786921.1 or WP_072787068.1 or WP_072787135.1 or WP_072790158.1 | -
ACOAD2f: Acyl-CoA dehydrogenase (hexanoyl-CoA) | FAD + Hexanoyl-CoA (n-C6:0CoA) <-> FADH2 + Trans-Hex-2-enoyl-CoA | cytosol | 1.3.99.3 | WP_072782057.1 or WP_072783224.1 or WP_072785005.1 or WP_072786917.1 or WP_072787134.1 or WP_072787278.1 or WP_072787416.1 or WP_072787417.1 or WP_072790218.1 | -
ECOAH2: 3-hydroxyacyl-CoA dehydratase (3-hydroxyhexanoyl-CoA) | (S)-3-Hydroxyhexanoyl-CoA <-> H2O + Trans-Hex-2-enoyl-CoA | cytosol | 4.2.1.74 | WP_072785003.1 or WP_072786921.1 or WP_072787068.1 or WP_072787135.1 or WP_072790158.1 | -
ACOAD3f: Acyl-CoA dehydrogenase (octanoyl-CoA) | FAD + Octanoyl-CoA (n-C8:0CoA) <-> FADH2 + Trans-Oct-2-enoyl-CoA | cytosol | 1.3.99.3 | WP_072782057.1 or WP_072785005.1 or WP_072786917.1 or WP_072787134.1 or WP_072787278.1 or WP_072787416.1 or WP_072787417.1 or WP_072790218.1 | -
ECOAH3: 3-hydroxyacyl-CoA dehydratase (3-hydroxyoctanoyl-CoA) | (S)-3-Hydroxyoctanoyl-CoA <-> H2O + Trans-Oct-2-enoyl-CoA | cytosol | 4.2.1.74 | WP_072785003.1 or WP_072786921.1 or WP_072787068.1 or WP_072787135.1 or WP_072790158.1 | -
ACOAD5f: Acyl-CoA dehydrogenase (dodecanoyl-CoA) | Dodecanoyl-CoA (n-C12:0CoA) + FAD -> Trans-Dodec-2-enoyl-CoA + FADH2 | cytosol | 1.3.99.3 | WP_072782057.1 or WP_072785005.1 or WP_072786917.1 or WP_072787134.1 or WP_072787278.1 or WP_072787416.1 or WP_072787417.1 or WP_072790218.1 | -
ECOAH5: 3-hydroxyacyl-CoA dehydratase (3-hydroxydodecanoyl-CoA) | (S)-3-Hydroxydodecanoyl-CoA <-> Trans-Dodec-2-enoyl-CoA + H2O | cytosol | 4.2.1.74 | WP_072786921.1 or WP_072787068.1 or WP_072787135.1 or WP_072790158.1 | -
ACOAD6f: Acyl-CoA dehydrogenase (tetradecanoyl-CoA) | FAD + Tetradecanoyl-CoA (n-C14:0CoA) <-> FADH2 + Trans-Tetradec-2-enoyl-CoA | cytosol | 1.3.99.3 | WP_072782057.1 or WP_072785005.1 or WP_072786917.1 or WP_072787134.1 or WP_072787278.1 or WP_072787416.1 or WP_072787417.1 or WP_072790218.1 | -
CTECOAI6: 3-cis-2-trans-enoyl-CoA isomerase | Tetradecenoyl-CoA (n-C14:1CoA) <-> Trans-Tetradec-2-enoyl-CoA | cytosol | 5.3.3.8 | WP_072786921.1 or WP_072787135.1 or WP_072788784.1 or WP_072790158.1 | -
ECOAH6: 3-hydroxyacyl-CoA dehydratase (3-hydroxytetradecanoyl-CoA) | (S)-3-Hydroxytetradecanoyl-CoA <-> H2O + Trans-Tetradec-2-enoyl-CoA | cytosol | 4.2.1.74 | WP_072785003.1 or WP_072786921.1 or WP_072787068.1 or WP_072787135.1 or WP_072790158.1 | -
ACOAD8f: Acyl-CoA dehydrogenase (octadecanoyl-CoA) | FAD + Stearoyl-CoA (n-C18:0CoA) <-> FADH2 + Trans-Octadec-2-enoyl-CoA | cytosol | - | WP_072782057.1 or WP_072785005.1 or WP_072786917.1 or WP_072787134.1 or WP_072787278.1 or WP_072787416.1 or WP_072787417.1 or WP_072790218.1 | -
CTECOAI8: 3-cis-2-trans-enoyl-CoA isomerase | Octadecenoyl-CoA (n-C18:1CoA) <-> Trans-Octadec-2-enoyl-CoA | cytosol | 5.3.3.8 | WP_072786921.1 or WP_072787135.1 or WP_072788784.1 or WP_072790158.1 | -
ECOAH8: 3-hydroxyacyl-CoA dehydratase (3-hydroxyoctadecanoyl-CoA) | (S)-3-Hydroxyoctadecanoyl-CoA <-> H2O + Trans-Octadec-2-enoyl-CoA | cytosol | 4.2.1.134 | WP_072786921.1 or WP_072787135.1 or WP_072790158.1 | -
CTECOAI7: 3-cis-2-trans-enoyl-CoA isomerase | Hexadecenoyl-CoA (n-C16:1CoA) <-> Trans-Hexadec-2-enoyl-CoA | cytosol | 5.3.3.8 | WP_072786921.1 or WP_072787135.1 or WP_072788784.1 or WP_072790158.1 | -
ACOAD7f: Acyl-CoA dehydrogenase (hexadecanoyl-CoA) | FAD + Palmitoyl-CoA (n-C16:0CoA) <-> FADH2 + Trans-Hexadec-2-enoyl-CoA | cytosol | 1.3.99.3 | WP_072782057.1 or WP_072785005.1 or WP_072786917.1 or WP_072787134.1 or WP_072787278.1 or WP_072787416.1 or WP_072787417.1 or WP_072790218.1 | -
ECOAH7: 3-hydroxyacyl-CoA dehydratase (3-hydroxyhexadecanoyl-CoA) | (S)-3-Hydroxyhexadecanoyl-CoA <-> H2O + Trans-Hexadec-2-enoyl-CoA | cytosol | 4.2.1.74 | WP_072785003.1 or WP_072786921.1 or WP_072787068.1 or WP_072787135.1 or WP_072790158.1 | -
HACD1i: 3-hydroxyacyl-CoA dehydrogenase (acetoacetyl-CoA) | (S)-3-Hydroxybutanoyl-CoA + NAD+ -> Acetoacetyl-CoA + H+ + NADH | cytosol | 1.1.1.35 | WP_072781772.1 or WP_072787142.1 or WP_072788784.1 | -
ACACT1r: Acetyl-CoA C-acetyltransferase | 2 Acetyl-CoA <-> Acetoacetyl-CoA + CoA | cytosol | 2.3.1.9 | WP_072781782.1 or WP_072782697.1 or WP_072786107.1 or WP_072786920.1 or WP_072788336.1 or WP_072790161.1 | -
KAT1: 3-ketoacyl-CoA thiolase | Acetoacetyl-CoA + CoA -> 2 Acetyl-CoA | cytosol | 2.3.1.9 | WP_072783228.1 or WP_072788336.1 | -
ACACT2r: Acetyl-CoA C-acyltransferase (butanoyl-CoA) (r) | Acetyl-CoA + Butanoyl-CoA <-> 3-Oxohexanoyl-CoA + CoA | cytosol | 2.3.1.9 | WP_072786920.1 or WP_072788336.1 or WP_072790161.1 | -
HACD2: 3-hydroxyacyl-CoA dehydrogenase (3-oxohexanoyl-CoA) | 3-Oxohexanoyl-CoA + H+ + NADH <-> (S)-3-Hydroxyhexanoyl-CoA + NAD+ | cytosol | 1.1.1.35 | WP_072786918.1 | -
HACD2i: 3-hydroxyacyl-CoA dehydrogenase (3-oxohexanoyl-CoA) | (S)-3-Hydroxyhexanoyl-CoA + NAD+ -> 3-Oxohexanoyl-CoA + H+ + NADH | cytosol | 1.1.1.35 | WP_072787142.1 or WP_072788784.1 | -
ACACT3r: Acetyl-CoA C-acyltransferase (hexanoyl-CoA) (r) | Acetyl-CoA + Hexanoyl-CoA (n-C6:0CoA) <-> 3-Oxooctanoyl-CoA + CoA | cytosol | 2.3.1.9 | WP_072786920.1 or WP_072788336.1 or WP_072790161.1 | -
HACD3: 3-hydroxyacyl-CoA dehydrogenase (3-oxooctanoyl-CoA) | 3-Oxooctanoyl-CoA + H+ + NADH <-> (S)-3-Hydroxyoctanoyl-CoA + NAD+ | cytosol | 1.1.1.35 | WP_072786918.1 | -
HACD3i: 3-hydroxyacyl-CoA dehydrogenase (3-oxooctanoyl-CoA) | (S)-3-Hydroxyoctanoyl-CoA + NAD+ -> 3-Oxooctanoyl-CoA + H+ + NADH | cytosol | 1.1.1.35 | WP_072787142.1 or WP_072788784.1 | -
ACACT4r: Acetyl-CoA C-acyltransferase (octanoyl-CoA) (r) | Acetyl-CoA + Octanoyl-CoA (n-C8:0CoA) <-> 3-Oxodecanoyl-CoA + CoA | cytosol | 2.3.1.9 | WP_072786920.1 or WP_072788336.1 or WP_072790161.1 | -
HACD4: 3-hydroxyacyl-CoA dehydrogenase (3-oxodecanoyl-CoA) | 3-Oxodecanoyl-CoA + H+ + NADH <-> (S)-3-Hydroxydecanoyl-CoA + NAD+ | cytosol | 1.1.1.35 | WP_072786918.1 | -
ECOAH4: 3-hydroxyacyl-CoA dehydratase (3-hydroxydecanoyl-CoA) | (S)-3-Hydroxydecanoyl-CoA <-> Trans-Dec-2-enoyl-CoA + H2O | cytosol | 4.2.1.74 | WP_072785003.1 or WP_072786921.1 or WP_072787068.1 or WP_072787135.1 or WP_072790158.1 | -
ACOAD4f: Acyl-CoA dehydrogenase (decanoyl-CoA) | Decanoyl-CoA (n-C10:0CoA) + FAD <-> Trans-Dec-2-enoyl-CoA + FADH2 | cytosol | 1.3.99.3 | WP_072782057.1 or WP_072785005.1 or WP_072786917.1 or WP_072787134.1 or WP_072787278.1 or WP_072787416.1 or WP_072787417.1 or WP_072790218.1 | -
HACD4i: 3-hydroxyacyl-CoA dehydrogenase (3-oxodecanoyl-CoA) | (S)-3-Hydroxydecanoyl-CoA + NAD+ -> 3-Oxodecanoyl-CoA + H+ + NADH | cytosol | 1.1.1.35 | WP_072787142.1 or WP_072788784.1 | -
ACACT6r: Acetyl-CoA C-acyltransferase (dodecanoyl-CoA) (r) | Acetyl-CoA + Dodecanoyl-CoA (n-C12:0CoA) <-> 3-Oxotetradecanoyl-CoA + CoA | cytosol | 2.3.1.9 | WP_072786920.1 or WP_072788336.1 or WP_072790161.1 | -
HACD6: 3-hydroxyacyl-CoA dehydrogenase (3-oxotetradecanoyl-CoA) | 3-Oxotetradecanoyl-CoA + H+ + NADH <-> (S)-3-Hydroxytetradecanoyl-CoA + NAD+ | cytosol | 1.1.1.35 | WP_072786918.1 | -
HACD6i: 3-hydroxyacyl-CoA dehydrogenase (3-oxotetradecanoyl-CoA) | (S)-3-Hydroxytetradecanoyl-CoA + NAD+ -> 3-Oxotetradecanoyl-CoA + H+ + NADH | cytosol | 1.1.1.35 | WP_072787142.1 or WP_072788784.1 | -
ACACT7r: Acetyl-CoA C-acyltransferase (tetradecanoyl-CoA) (r) | Acetyl-CoA + Tetradecanoyl-CoA (n-C14:0CoA) <-> 3-Oxohexadecanoyl-CoA + CoA | cytosol | 2.3.1.9 | WP_072786920.1 or WP_072788336.1 or WP_072790161.1 | -
HACD7: 3-hydroxyacyl-CoA dehydrogenase (3-oxohexadecanoyl-CoA) | 3-Oxohexadecanoyl-CoA + H+ + NADH <-> (S)-3-Hydroxyhexadecanoyl-CoA + NAD+ | cytosol | 1.1.1.35 | WP_072786918.1 | -
HACD7i: 3-hydroxyacyl-CoA dehydrogenase (3-oxohexadecanoyl-CoA) | (S)-3-Hydroxyhexadecanoyl-CoA + NAD+ -> 3-Oxohexadecanoyl-CoA + H+ + NADH | cytosol | 1.1.1.35 | WP_072787142.1 or WP_072788784.1 | -
ACACT8r: Acetyl-CoA acyltransferase (hexadecanoyl-CoA), (r) | 3-Oxooctadecanoyl-CoA + CoA <-> Acetyl-CoA + Palmitoyl-CoA (n-C16:0CoA) | cytosol | - | WP_072788336.1 or WP_072790161.1 | -
ACCOAC: Acetyl-CoA carboxylase | Acetyl-CoA + ATP + Bicarbonate -> ADP + H+ + Malonyl-CoA + Phosphate | cytosol | 6.4.1.2 | WP_072781064.1 and WP_072786763.1 and WP_072790589.1 and WP_072790592.1 | -
MCOATA: Malonyl-CoA-ACP transacylase | Acyl carrier protein + Malonyl-CoA <-> CoA + Malonyl-[acyl-carrier protein] | cytosol | 2.3.1.86 | WP_072782033.1 or WP_072783812.1 or WP_072784072.1 or (WP_055936274.1 and WP_072783812.1) | -
C120SN: Fatty acid biosynthesis (n-C12:0) | Acetoacetyl-ACP + 14 H+ + 4 Malonyl-[acyl-carrier protein] + 10 NADPH -> 4 Acyl carrier protein + 4 CO2 + Dodecanoyl-ACP (n-C12:0ACP) + 5 H2O + 10 NADP+ | cytosol | - | WP_072783814.1 and WP_072783816.1 and WP_072784462.1 and WP_072786638.1 | -
ACOATA: Acetyl-CoA ACP transacylase | Acyl carrier protein + Acetyl-CoA <-> Acetyl-ACP + CoA | cytosol | 2.3.1.86 | WP_072782669.1 or WP_072783684.1 or WP_072783810.1 or WP_072783816.1 or (WP_055936274.1 and WP_072783810.1) | -
KAS14: Beta-ketoacyl-ACP synthase | Acetyl-ACP + H+ + Malonyl-[acyl-carrier protein] -> Acyl carrier protein + Acetoacetyl-ACP + CO2 | cytosol | 2.3.1.86 | WP_072782669.1 or WP_072783684.1 or WP_072783816.1 or WP_072787360.1 | -
C140SN: Fatty acid biosynthesis (n-C14:0) | Acetoacetyl-ACP + 17 H+ + 5 Malonyl-[acyl-carrier protein] + 12 NADPH -> 5 Acyl carrier protein + 5 CO2 + 6 H2O + Myristoyl-ACP (n-C14:0ACP) + 12 NADP+ | cytosol | - | WP_072783814.1 and WP_072783816.1 and WP_072784462.1 and WP_072786638.1 | -
C160SN: Fatty acid biosynthesis (n-C16:0) | Acetoacetyl-ACP + 20 H+ + 6 Malonyl-[acyl-carrier protein] + 14 NADPH -> 6 Acyl carrier protein + 6 CO2 + 7 H2O + 14 NADP+ + Palmitoyl-ACP (n-C16:0ACP) | cytosol | - | WP_072783814.1 and WP_072783816.1 and WP_072784462.1 and WP_072786638.1 | -
KAS16: 3-hydroxy-myristoyl-ACP synthesis | Dodecanoyl-ACP (n-C12:0ACP) + 2 H+ + Malonyl-[acyl-carrier protein] + NADPH -> (R)-3-Hydroxytetradecanoyl-[acyl-carrier protein] + Acyl carrier protein + CO2 + NADP+ | cytosol | - | WP_072783814.1 and WP_072783816.1 | -
KAS15: Beta-ketoacyl-ACP synthase (2) | Acetyl-CoA + H+ + Malonyl-[acyl-carrier protein] -> Acetoacetyl-ACP + CO2 + CoA | cytosol | 2.3.1.180 | WP_072782669.1 or WP_072783684.1 or WP_072783810.1 or WP_072783816.1 | -
MACPD: Malonyl-ACP decarboxylase | H+ + Malonyl-[acyl-carrier protein] -> Acetyl-ACP + CO2 | cytosol | 4.1.1.87 | WP_072782669.1 or WP_072783684.1 or WP_072783816.1 or WP_072787360.1 | -
HACD8i: 3-hydroxyacyl-CoA dehydrogenase (3-oxooctadecanoyl-CoA) | (S)-3-Hydroxyoctadecanoyl-CoA + NAD+ -> 3-Oxooctadecanoyl-CoA + H+ + NADH | cytosol | 1.1.1.35 | WP_072788784.1 | -
ACACT5r: Acetyl-CoA C-acyltransferase (decanoyl-CoA) (r) | 3-Oxododecanoyl-CoA + CoA -> Acetyl-CoA + Decanoyl-CoA (n-C10:0CoA) | cytosol | 2.3.1.9 | WP_072786920.1 or WP_072788336.1 or WP_072790161.1 | -
HACD5: 3-hydroxyacyl-CoA dehydrogenase (3-oxododecanoyl-CoA) | 3-Oxododecanoyl-CoA + H+ + NADH <-> (S)-3-Hydroxydodecanoyl-CoA + NAD+ | cytosol | 1.1.1.35 | WP_072786918.1 | -
HACD5i: 3-hydroxyacyl-CoA dehydrogenase (3-oxododecanoyl-CoA) | (S)-3-Hydroxydodecanoyl-CoA + NAD+ -> 3-Oxododecanoyl-CoA + H+ + NADH | cytosol | 1.1.1.35 | WP_072787142.1 or WP_072788784.1 | -